Organism: Enteroscipio rubneri. Proteins placed by automatic annotation (unreviewed entries).

Member: 3-oxoacyl-[acyl-carrier-protein] reductase (EC 1.1.1.100). Genes: fabG (C2L71_08105, A0A2K2UAQ9)
  a (3R)-hydroxyacyl-[ACP] + NADP(+) = a 3-oxoacyl-[ACP] + NADPH + H(+) [RHEA:17397]
Member: beta-ketoacyl-[acyl-carrier-protein] synthase I (EC 2.3.1.41); beta-ketoacyl-[acyl-carrier-protein] synthase II (EC 2.3.1.179). Genes: fabF (C2L71_08100, A0A2K2UAM9)
  a fatty acyl-[ACP] + malonyl-[ACP] + H(+) = a 3-oxoacyl-[ACP] + holo-[ACP] + CO2 [RHEA:22836]
  (9Z)-hexadecenoyl-[ACP] + malonyl-[ACP] + H(+) = 3-oxo-(11Z)-octadecenoyl-[ACP] + holo-[ACP] + CO2 [RHEA:55040]
Other members. Genes: accB (C2L71_06700, A0A2K2UBM2), accB (C2L71_01310, A0A2K2UEA0)

Pathway: fatty acid biosynthesis (lipid metabolism) in Enteroscipio rubneri.
